CTP biosynthesis via de novo pathway in Porphyromonas somerae

Class: Pyrimidine metabolism. Proteins placed by automatic annotation (unreviewed entries).

Sub-pathway: UDP from UMP (UMPK route)
Step 1 of 1: UMP kinase (EC 2.7.4.22). Genes: pyrH (HMPREF3185_02162, A0A134AYT7)
  UMP + ATP = UDP + ADP [RHEA:24400]

Sub-pathway: CTP from UDP
Step 2 of 2: CTP synthase (glutamine hydrolyzing) (EC 6.3.4.2). Genes: pyrG (HMPREF3185_00813, A0A134B9T6)
  UTP + L-glutamine + ATP + H2O = CTP + L-glutamate + ADP + phosphate + 2 H(+) [RHEA:26426]
  UTP + NH4(+) + ATP = CTP + ADP + phosphate + 2 H(+) [RHEA:16597]
  L-glutamine + H2O = L-glutamate + NH4(+) [RHEA:15889]
